NAD(+) biosynthesis in Mycobacterium asiaticum

Class: Cofactor biosynthesis. Proteins placed by automatic annotation (unreviewed entries).

Sub-pathway: iminoaspartate from L-aspartate (oxidase route)
Step 1 of 1: L-aspartate oxidase (EC 1.4.3.16). Genes: A5636_10980 (A0A1A3MSN7)
  L-aspartate + O2 = iminosuccinate + H2O2 [RHEA:25876]

Sub-pathway: nicotinate D-ribonucleotide from nicotinate
Step 1 of 1: nicotinate phosphoribosyltransferase (EC 6.3.4.21). Genes: A5636_11510 (A0A1A3MWU0)
  5-phospho-alpha-D-ribose 1-diphosphate + nicotinate + ATP + H2O = nicotinate beta-D-ribonucleotide + ADP + phosphate + diphosphate [RHEA:36163]

Sub-pathway: quinolinate from iminoaspartate
Step 1 of 1: quinolinate synthase (EC 2.5.1.72). Genes: nadA (A5636_10975, A0A1A3MTY5)
  iminosuccinate + dihydroxyacetone phosphate = quinolinate + phosphate + 2 H2O + H(+) [RHEA:25888]

Sub-pathway: nicotinate D-ribonucleotide from quinolinate
Step 1 of 1: nicotinate-nucleotide diphosphorylase (carboxylating) (EC 2.4.2.19). Genes: A5636_10985 (A0A1A3MWK2)
  nicotinate beta-D-ribonucleotide + CO2 + diphosphate = quinolinate + 5-phospho-alpha-D-ribose 1-diphosphate + 2 H(+) [RHEA:12733]

Sub-pathway: deamido-NAD(+) from nicotinate D-ribonucleotide
Step 1 of 1: nicotinate-nucleotide adenylyltransferase (EC 2.7.7.18). Genes: nadD (A5636_19115, A0A1A3NCJ0)
  nicotinate beta-D-ribonucleotide + ATP + H(+) = deamido-NAD(+) + diphosphate [RHEA:22860]

Sub-pathway: NAD(+) from deamido-NAD(+) (L-Gln route)
Step 1 of 1: NAD(+) synthase (glutamine-hydrolyzing) (EC 6.3.5.1). Genes: nadE (A5636_19155, A0A1A3NEJ4)
  deamido-NAD(+) + L-glutamine + ATP + H2O = L-glutamate + AMP + diphosphate + NAD(+) + H(+) [RHEA:24384]
